EMBL GEMs Amycolatopsis rubida DSM 44637: Polyprenyl Metabolism
Organism: Amycolatopsis rubida DSM 44637
5 reactions and 2 genes.
The model file names no subsystems; reactions are grouped by the subsystem or pathway that their identifiers have in BiGG, VMH, KEGG or MetaCyc, so a group may be only a fragment of its pathway.

- Farnesyl diphosphate + 7 Isopentenyl diphosphate => 7 Diphosphate + (E,E,E,E,E,E,E,Z,Z) Decaprenyl diphosphate in the cytosol. DCPDPS, no gene assigned.
- Isopentenyl diphosphate + (E,E,E,E,E,E,E,Z,Z) Decaprenyl diphosphate => Diphosphate + Undecaprenyl diphosphate in the cytosol. UDPDPS2, encoded by WP_093573481.1.
- Farnesyl diphosphate + 7 Isopentenyl diphosphate => 7 Diphosphate + All trans Decaprenyl diphosphate in the cytosol. Decaprenyl synthase (EC 2.5.1.91), no gene assigned.
- Isopentenyl diphosphate + All trans Decaprenyl diphosphate => Diphosphate + Undecaprenyl diphosphate in the cytosol. Undecaprenyl-diphosphate synthase, encoded by WP_093573481.1.
- 2-C-methyl-D-erythritol 2,4-cyclodiphosphate + H+ => 1-hydroxy-2-methyl-2-(E)-butenyl 4-diphosphate + H2O in the cytosol. 2C-methyl-D-erythritol 2,4 cyclodiphosphate dehydratase, encoded by WP_093576959.1.

Genes: WP_093576959.1, WP_093573481.1